Target: BMF
Organism: Homo sapiens
Evidence: text mining, prediction, high-throughput screens or automatic expansion of pathway diagrams; not curated as such by hand
Identifier: Q96LC9
Protein name: Bcl-2-modifying factor

Text-mined or predicted regulation:
AR (Androgen receptor) regulates transcription of BMF [HTRIdb, IntAct, DoRothEA confidence D; PMID 20610535]
Transcription factors without a cited paper, each regulates transcription of BMF: ARID3A, CUX1, E2F1, HHEX, HNF4G, MBD1, NR2F6, RBPJ, RXRA, TFDP1, VDR, ZEB1, ZNF207 [ReMap, DoRothEA confidence D]; CEBPA [HOCOMOCO, PAZAR, DoRothEA confidence C]; CTCF, E2F4, EGR1, ESR1, ETS1, FOS, FOXA1, FOXP1, GATA2, HNF4A, MITF, PRDM14, TFAP2C, ZNF263 [PAZAR, DoRothEA confidence D]; GATA3 [JASPAR, PAZAR, DoRothEA confidence C]; NFKB1, SPI1 [ENCODE-proximal]; SOX13 [ARACNe-GTEx, ReMap, DoRothEA confidence C]; SP3, STAT3 [IntAct, DoRothEA confidence D]; STAT1 [ENCODE-proximal, PAZAR, DoRothEA confidence D]